Organism: Setaria italica
Source: MapMan bin assignment (PLAZA 5.0)

Genes assigned to this bin (1):
- Seita.1G236100

MapMan bin: Multi-process regulation > circadian clock system > evening oscillator protein (TOC1)
Identifier: 27.1.3
Parent bin: Multi-process regulation > circadian clock system
